Fatty acid biosynthesis in Clostridium acetobutylicum ATCC 824

Class: Lipid metabolism. Proteins placed by automatic annotation (unreviewed entries).

Member: 3-oxoacyl-[acyl-carrier-protein] reductase (EC 1.1.1.100). Genes: fabG (CA_C3574, Q97DA6)
  a (3R)-hydroxyacyl-[ACP] + NADP(+) = a 3-oxoacyl-[ACP] + NADPH + H(+) [RHEA:17397]
Member: beta-ketoacyl-[acyl-carrier-protein] synthase I (EC 2.3.1.41); beta-ketoacyl-[acyl-carrier-protein] synthase II (EC 2.3.1.179). Genes: fabF (CA_C3573, Q97DA7), abf (CA_P0088, Q97TL2)
  a fatty acyl-[ACP] + malonyl-[ACP] + H(+) = a 3-oxoacyl-[ACP] + holo-[ACP] + CO2 [RHEA:22836]
  (9Z)-hexadecenoyl-[ACP] + malonyl-[ACP] + H(+) = 3-oxo-(11Z)-octadecenoyl-[ACP] + holo-[ACP] + CO2 [RHEA:55040]
Other members. Genes: acp (CA_C3577, Q97DA3), accB (CA_C3572, Q97DA8)
